Organism: Solanum lycopersicum
Source: MapMan bin assignment (PLAZA 5.0)

Genes assigned to this bin (2):
- Solyc08g062437.1
- HSP17.4 (cytosolic class II small heat shock protein HCT2)

MapMan bin: Protein homeostasis > protein quality control > smallHsp holdase chaperone activities > class-C-II protein
Identifier: 19.1.8.2
Parent bin: Protein homeostasis > protein quality control > smallHsp holdase chaperone activities
